Protein biosynthesis > organelle machinery > mitochondrial ribosome > large ribosomal subunit proteome > component mtRPL24
Amborella trichopoda, MapMan bin assignment (PLAZA 5.0)

Identifier: 17.7.1.1.23
Parent bin: Protein biosynthesis > organelle machinery > mitochondrial ribosome > large ribosomal subunit proteome

Genes assigned to this bin (1):
- ATR0787G203
